Pyruvate fermentation to lactate in Poecilia formosa

Class: Fermentation. Proteins placed by automatic annotation (unreviewed entries).

Sub-pathway: (S)-lactate from pyruvate
Step 1 of 1: L-lactate dehydrogenase (EC 1.1.1.27). Genes: ENSPFOG00000002013.2 (A0A087X863), ENSPFOG00000002642.2 (A0A087X921), ENSPFOG00000008687.2 (A0A087XSG0)
  (S)-lactate + NAD(+) = pyruvate + NADH + H(+) [RHEA:23444]
